AMP biosynthesis via salvage pathway in Gloeothece verrucosa PCC 7822

Class: Purine metabolism. Proteins placed by automatic annotation (unreviewed entries).

Sub-pathway: AMP from ADP
Step 1 of 1: adenylate kinase (EC 2.7.4.3). Genes: adk (Cyan7822_5045, E0UJB4)
  AMP + ATP = 2 ADP [RHEA:12973]

Sub-pathway: AMP from adenine
Step 1 of 1: adenine phosphoribosyltransferase (EC 2.4.2.7). Genes: apt (Cyan7822_4271, E0U9Z7)
  AMP + diphosphate = 5-phospho-alpha-D-ribose 1-diphosphate + adenine [RHEA:16609]
